Organism: Paraprevotella xylaniphila YIT 11841
Category: Metabolite Pathway / Metabolic
Propagated by homology from SMP0002097

## Description
Spermidine metabolism starts with S-adenosyl-L-methionine reacting with a hydrogen ion through a adenosylmethionine decarboxylase resulting in the release of a carbon dioxide and a S-adenosyl 3-(methylthio)propylamine. The later compound in turn reacts with putrescine resulting in the release of a hydrogen ion, a spermidine and a S-methyl-5'-thioadenosine. S-methyl-5'-thioadenosine in turn reacts with a water molecule through a 5-methylthioadenosine nucleosidase resulting in the release of a adenine and a S-methyl-5-thio-D-ribose which in in turn is released into the environment.

## Genes in the diagram
HMPREF9442_00053, HMPREF9442_03280, HMPREF9442_02584

## Compounds and other labels in the diagram
5'-S-methyl-5'-thioadenosine; 5-Methylthioribose; Adenine; Carbon dioxide; Hydrogen Ion; Magnesium; Protein; Putrescine; Pyruvic acid; S-Adenosylmethioninamine; S-Adenosylmethionine; Spermidine; Water

Pathway: Spermidine Biosynthesis and Metabolism (SMP0500919, PW526625)